Organism: Heyndrickxia sporothermodurans. Proteins placed by automatic annotation (unreviewed entries).

Sub-pathway: sn-glycerol 3-phosphate from glycerol
Step 1 of 1: glycerol kinase (EC 2.7.1.30). Genes: glpK (B4102_2268, A0A150LFR2)
  glycerol + ATP = sn-glycerol 3-phosphate + ADP + H(+) [RHEA:21644]

Sub-pathway: glycerone phosphate from sn-glycerol 3-phosphate (anaerobic route)
Step 1 of 1: glycerol-3-phosphate dehydrogenase (EC 1.1.5.3). Genes: B4102_3865 (A0A150KM07), B4102_0766 (A0A150KM49)
  a quinone + sn-glycerol 3-phosphate = dihydroxyacetone phosphate + a quinol [RHEA:18977]

Pathway: glycerol degradation via glycerol kinase pathway (polyol metabolism) in Heyndrickxia sporothermodurans.
